Organism: Saccharum spontaneum
Source: MapMan bin assignment (PLAZA 5.0)

Genes assigned to this bin (5):
Sspon.03G0028580-2C Sspon.01G0052650-1C Sspon.03G0028580-1B Sspon.03G0028580-1T Sspon.03G0028580-3D

MapMan bin: Phytohormone action > ethylene > perception and signal transduction > receptor regulatory factor (TRP1)
Identifier: 11.5.2.3
Parent bin: Phytohormone action > ethylene > perception and signal transduction
